Organism: Rattus norvegicus (translated from human by orthology)

Regulation collected from pathway and interaction resources:
- Ntrk2 acts on [this gene product] [HPRD, PhosphoPoint; PMID 11251075, 14617818, 15304335]
- Bcr (Breakpoint cluster region protein) acts on [this gene product] [PhosphoPoint, SPIKE; PMID 15494376]
- Igf1r (Insulin-like growth factor 1 receptor) acts on [this gene product] [HPRD, PhosphoPoint; PMID 11445579]
- Ntrk1 (High affinity nerve growth factor receptor) acts on [this gene product] [HPRD, PhosphoPoint; PMID 11251075]
- Prkca acts on [this gene product] [PhosphoPoint, SPIKE; PMID 10911369]
- Binding partners, no direction known: A0A8I5ZQQ0 [HPRD, SPIKE; PMID 15231747, 17145710]; A6JQK2 [HINT, IntAct, SPIKE; PMID 17353931, 29467281, 33961781, 17145710]; Arhgef12 [HINT, IntAct; PMID 29467281, 33961781, 35271311]; Lhcgr [HPRD, Lit-BM-17; PMID 14507927]; Lrp1 [HPRD, Lit-BM-17; PMID 10827173]; Myo6 [BioGRID, HINT, HPRD, IntAct, SPIKE; PMID 12857860, 16908842, 17353931, 26971995, 35271311, 10198040, 17145710, 17187061]; Rgs19 [HINT, HPRD; PMID 11251075, 23145131, 11956658, 14617818, 9770488]; Sdc4 [HPRD, SPIKE; PMID 10911369]; Slc2a1 [HPRD, Lit-BM-17; PMID 10198040]; Tgfbr3 [Cui2007, DOMINO, HPRD, Lit-BM-17, NetPath, SPIKE, Wang; PMID 11546783]

Target: A0A8I6G7U9
Identifier: A0A8I6G7U9